One subsystem of 2762557.3 (emmamglass/ProbioticsAndWomensHealth), a genome-scale metabolic model of Campylobacter massiliensis: 5 reactions and 6 genes.
The model file names no subsystems; reactions are grouped by the subsystem or pathway that their identifiers have in BiGG, VMH, KEGG or MetaCyc, so a group may be only a fragment of its pathway.
The model names genes by KEGG entries, such as apr:Apre_0330. These are probably homologs, not this organism's own genes.

1. ATP:1,2-diacylglycerol 3-phosphotransferase, EC 2.7.1.107
   1,2-Diacyl-sn-glycerol + ATP <-> 1,2-diacyl-sn-glycerol 3-phosphate + ADP + H+  (cytosol)
   Genes: apr:Apre_0330 or crx:CRECT_0429

2. D-Glyceraldehyde:Nad+ Oxidoreductase, EC 1.2.1.3
   D-Glyceraldehyde + H2O + NAD -> NADH + 2 H+ + Glycerate  (cytosol)
   Genes: sld:T261_0279 or crx:CRECT_2215

3. Monoacylglycerol Acylhydrolase, EC 3.1.1.23, 3.1.1.79
   Glyceride + H2O <-> Carboxylic acid + Glycerol + H+  (cytosol)
   Genes: lbl:LBL_2198

4. ATP:glycerol 3-phosphotransferase, EC 2.7.1.30
   ATP + Glycerol <-> ADP + H+ + Glycerol-3-phosphate  (cytosol)

5. UDPglucose:1,2-diacylglycerol 3-D-glucosyltransferase, EC 2.4.1.157, 2.4.1.336
   UDP-glucose + 1,2-Diacyl-sn-glycerol <-> Glcbeta1->3acyl2Gro + UDP  (cytosol)
   Genes: mpz:Marpi_0366

Genes: apr:Apre_0330, crx:CRECT_0429, sld:T261_0279, crx:CRECT_2215, lbl:LBL_2198, mpz:Marpi_0366

Subsystem: Glycerolipid metabolism